Menaquinone biosynthesis in Ventosimonas gracilis

Class: Quinol/quinone metabolism. Proteins placed by automatic annotation (unreviewed entries).

Sub-pathway: menaquinol from 1,4-dihydroxy-2-naphthoate
Step 2 of 2: demethylmenaquinone methyltransferase (EC 2.1.1.163); 2-methoxy-6-polyprenyl-1,4-benzoquinol methylase (EC 2.1.1.201). Genes: ubiE (AXE65_11015, A0A139SWG2)
  a 2-demethylmenaquinol + S-adenosyl-L-methionine = a menaquinol + S-adenosyl-L-homocysteine + H(+) [RHEA:42640]
  a 2-methoxy-6-(all-trans-polyprenyl)benzene-1,4-diol + S-adenosyl-L-methionine = a 5-methoxy-2-methyl-3-(all-trans-polyprenyl)benzene-1,4-diol + S-adenosyl-L-homocysteine + H(+) [RHEA:28286]
